Organism: Salinibacterium UTAS2018, genome GCF_004118935.1 (Actinomycetota); 4 of 4 orthologous groups of one pathway present.

- ProB, Glutamate 5-kinase (COG0263; EC 2.7.2.11): ESZ53_RS04015 (WP_246837376.1, 265 aa)
- ProA, Gamma-glutamyl phosphate reductase (COG0014; EC 1.2.1.41): ESZ53_RS04010 (WP_129071652.1, 422 aa)
- ProC, Pyrroline-5-carboxylate reductase (COG0345; EC 1.5.1.2): ESZ53_RS11480 (WP_129072951.1, 275 aa)
- OCDMu, Ornithine cyclodeaminase (COG2423; EC 4.3.1.12): ESZ53_RS08115 (WP_246837256.1, 388 aa), ESZ53_RS13470 (WP_129073294.1, 343 aa)

Pathway or system: Proline biosynthesis.
